DNA replication in Lutibacter flavus

Class: Genetic information processing. Proteins placed by automatic annotation (unreviewed entries).

Member: ribonucleoside-diphosphate reductase (EC 1.17.4.1). Genes: SAMN04488111_1514 (A0A238X5K4)
  a 2'-deoxyribonucleoside 5'-diphosphate + [thioredoxin]-disulfide + H2O = a ribonucleoside 5'-diphosphate + [thioredoxin]-dithiol [RHEA:23252]
Other members. Genes: SAMN04488111_1515 (A0A238X3J6)
